# Photosynthesis > photorespiration > phosphoglycolate phosphatase

Organism: Eucalyptus grandis
Source: MapMan bin assignment (PLAZA 5.0)

Genes assigned to this bin (5):
Eucgr.E03838 LOC104426948 LOC104430617 LOC104445570 LOC104447514

Identifier: 1.3.1
Parent bin: Photosynthesis > photorespiration
